Pathway: Valine, leucine and isoleucine degradation - Pandoraea norimbergensis
KEGG pathway pnr00280
Organism: Pandoraea norimbergensis (Prokaryotes > Bacteria > Betaproteobacteria > Pandoraea)
Derived from the reference map by orthology, which does not show that the pathway is active here.
Class: Metabolism > Amino acid metabolism

Leucine degradation, leucine => acetoacetate + acetyl-CoA (module M00036, partly present)
1) L-Leucine <=> 4-Methyl-2-oxopentanoate. L-Leucine + 2-Oxoglutarate <=> 4-Methyl-2-oxopentanoate + L-Glutamate (R01090, EC 2.6.1.42). Catalysed by branched-chain amino acid aminotransferase: AT302_11525.
2) 4-Methyl-2-oxopentanoate + Enzyme N6-(lipoyl)lysine => [Dihydrolipoyllysine-residue (2-methylpropanoyl)transferase] S-(3-methylbutanoyl)dihydrolipoyllysine. Reaction R07601 then R07602. No gene is listed for this step.
3) [Dihydrolipoyllysine-residue (2-methylpropanoyl)transferase] S-(3-methylbutanoyl)dihydrolipoyllysine => 3-Methylbutanoyl-CoA + Enzyme N6-(dihydrolipoyl)lysine. Reaction R04097. No gene is listed for this step.
4) Enzyme N6-(dihydrolipoyl)lysine => Enzyme N6-(lipoyl)lysine. Enzyme N6-(dihydrolipoyl)lysine + NAD+ <=> Enzyme N6-(lipoyl)lysine + NADH + H+ (R07618, EC 1.8.1.4). Catalysed by dihydrolipoyl dehydrogenase: AT302_17570, AT302_23875.
5) From the product of step 3: 3-Methylbutanoyl-CoA => 3-Methylcrotonyl-CoA. 3-Methylbutanoyl-CoA + FAD <=> 3-Methylcrotonyl-CoA + FADH2 (R04095, EC 1.3.8.4, 1.3.8.7). Catalysed by acyl-CoA dehydrogenase: AT302_24550, AT302_15605; isovaleryl-CoA dehydrogenase: AT302_10270.
6) 3-Methylcrotonyl-CoA => 3-Methylglutaconyl-CoA. ATP + 3-Methylcrotonyl-CoA + HCO3- <=> ADP + Orthophosphate + 3-Methylglutaconyl-CoA (R04138, EC 6.4.1.4). Catalysed by 3-methylcrotonyl-CoA carboxylase alpha subunit: AT302_10205; 3-methylcrotonyl-CoA carboxylase beta subunit: AT302_10235.
7) 3-Methylglutaconyl-CoA <=> (S)-3-Hydroxy-3-methylglutaryl-CoA. (S)-3-Hydroxy-3-methylglutaryl-CoA <=> 3-Methylglutaconyl-CoA + H2O (R02085, EC 4.2.1.18). Catalysed by methylglutaconyl-CoA hydratase: AT302_10230.
8) (S)-3-Hydroxy-3-methylglutaryl-CoA => Acetoacetate. (S)-3-Hydroxy-3-methylglutaryl-CoA <=> Acetyl-CoA + Acetoacetate (R01360, EC 4.1.3.4). Catalysed by hydroxymethylglutaryl-CoA lyase: AT302_10140, AT302_19800, AT302_26970.

Further reactions
* (S)-2-Methylbutanoyl-CoA => 2-Methylbut-2-enoyl-CoA. (S)-2-Methylbutanoyl-CoA + Acceptor <=> 2-Methylbut-2-enoyl-CoA + Reduced acceptor (R03172, EC 1.3.8.7). Catalysed by acyl-CoA dehydrogenase: AT302_24550, AT302_15605.
* 2-Methylbut-2-enoyl-CoA => (2S,3S)-3-Hydroxy-2-methylbutanoyl-CoA. (2S,3S)-3-Hydroxy-2-methylbutanoyl-CoA <=> 2-Methylbut-2-enoyl-CoA + H2O (R04204, EC 4.2.1.17). Catalysed by enoyl-CoA hydratase: AT302_05370.
* 2-Methylacetoacetyl-CoA => Propanoyl-CoA + Acetyl-CoA. Propanoyl-CoA + Acetyl-CoA <=> CoA + 2-Methylacetoacetyl-CoA (R00927, EC 2.3.1.16). Catalysed by acetyl-CoA acyltransferase: AT302_12725.
* Acetyl-CoA <=> Acetoacetyl-CoA. 2 Acetyl-CoA <=> CoA + Acetoacetyl-CoA (R00238, EC 2.3.1.16, 2.3.1.9). Catalysed by acetyl-CoA C-acetyltransferase: AT302_10255, AT302_18240, AT302_17750, AT302_17775, AT302_02130; acetyl-CoA acyltransferase: AT302_12725.
* 2-Methylpropanoyl-CoA => 2-Methylprop-2-enoyl-CoA. 2-Methylpropanoyl-CoA + Acceptor <=> 2-Methylprop-2-enoyl-CoA + Reduced acceptor (R02661, EC 1.3.8.7). Catalysed by acyl-CoA dehydrogenase: AT302_24550, AT302_15605.
* 2-Methylprop-2-enoyl-CoA => (S)-3-Hydroxyisobutyryl-CoA. 2-Methylprop-2-enoyl-CoA + H2O <=> (S)-3-Hydroxyisobutyryl-CoA (R04224, EC 4.2.1.17). Catalysed by enoyl-CoA hydratase: AT302_05370.
* (S)-3-Hydroxyisobutyrate <=> (S)-Methylmalonate semialdehyde. (S)-3-Hydroxyisobutyrate + NAD+ <=> (S)-Methylmalonate semialdehyde + NADH + H+ (R05066, EC 1.1.1.31). Catalysed by 3-hydroxyisobutyrate dehydrogenase: AT302_14980, AT302_25560, AT302_04135.
* (S)-Methylmalonate semialdehyde => Methylmalonate. (S)-Methylmalonate semialdehyde + NAD+ + H2O <=> Methylmalonate + NADH + H+ (R03869, EC 1.2.1.3). Catalysed by aldehyde dehydrogenase (NAD+): AT302_21935, AT302_01220, AT302_00475, AT302_14985.
* Methylmalonate => (R)-Methylmalonyl-CoA. Methylmalonate + CoA + ATP <=> (R)-Methylmalonyl-CoA + AMP + Diphosphate (R03383, EC 6.2.1.-). Catalysed by malonyl-CoA/methylmalonyl-CoA synthetase: AT302_00855.
* 3-Methylcrotonyl-CoA <=> 3-Hydroxyisovaleryl-CoA. 3-Hydroxyisovaleryl-CoA <=> 3-Methylcrotonyl-CoA + H2O (R04137, EC 4.2.1.17). Catalysed by enoyl-CoA hydratase: AT302_05370.
* Acetoacetate <=> Acetoacetyl-CoA. Succinyl-CoA + Acetoacetate <=> Succinate + Acetoacetyl-CoA (R00410, EC 2.8.3.5). Catalysed by 3-oxoacid CoA-transferase subunit A: AT302_17205; 3-oxoacid CoA-transferase subunit B: AT302_17210.
* L-Valine <=> 3-Methyl-2-oxobutanoic acid. L-Valine + 2-Oxoglutarate <=> 3-Methyl-2-oxobutanoic acid + L-Glutamate (R01214, EC 2.6.1.42). Catalysed by branched-chain amino acid aminotransferase: AT302_11525.
* 2-Methyl-3-oxopropanoate => Propanoyl-CoA. 2-Methyl-3-oxopropanoate + CoA + NAD+ <=> Propanoyl-CoA + CO2 + NADH + H+ (R00922, EC 1.2.1.27). Catalysed by malonate-semialdehyde dehydrogenase (acetylating) / methylmalonate-semialdehyde dehydrogenase: AT302_09590, AT302_07860, AT302_04140.
* L-Isoleucine <=> (S)-3-Methyl-2-oxopentanoic acid. L-Isoleucine + 2-Oxoglutarate <=> (S)-3-Methyl-2-oxopentanoic acid + L-Glutamate (R02199, EC 2.6.1.42). Catalysed by branched-chain amino acid aminotransferase: AT302_11525.
* L-3-Aminoisobutanoate <=> (S)-Methylmalonate semialdehyde. L-Alanine + (S)-Methylmalonate semialdehyde <=> Pyruvate + L-3-Aminoisobutanoate (R04187, EC 2.6.1.18). Catalysed by beta-alanine--pyruvate transaminase: AT302_09585.
